Organism: Lawsonella clevelandensis X1698, genome GCF_001281505.1 (Actinomycetota); 7 of 18 orthologous groups of one pathway present.

- GlpA, Glycerol-3-phosphate dehydrogenase (COG0578; EC 1.1.5.3): AL705_RS04250 (WP_053961952.1, 577 aa), AL705_RS06365 (WP_053962300.1, 520 aa)
- Dxr, 1-deoxy-D-xylulose 5-phosphate reductoisomerase (COG0743; EC 1.1.1.267): AL705_RS01135 (WP_053962629.1, 383 aa)
- IspA, Geranylgeranyl pyrophosphate synthase (COG0142; EC 2.5.1.10): AL705_RS03180 (WP_053961775.1, 342 aa), AL705_RS07670 (WP_158408657.1, 372 aa)
- IspD, 2-C-methyl-D-erythritol 4-phosphate cytidylyltransferase (COG1211; EC 2.7.7.60): AL705_RS05950 (WP_053962234.1, 251 aa)
- IspE, 4-diphosphocytidyl-2-C-methyl-D-erythritol 2-phosphate synthase (COG1947; EC 2.7.1.148): AL705_RS02100 (WP_053961602.1, 311 aa)
- IspG, 4-hydroxy-3-methylbut-2-enyl diphosphate synthase IspG/GcpE (COG0821; EC 1.17.7.1;EC 1.17.7.3): AL705_RS01125 (WP_172621819.1, 375 aa)
- IspH, 4-Hydroxy-3-methylbut-2-enyl diphosphate reductase IspH (COG0761; EC 1.17.7.4): AL705_RS01915 (WP_053961573.1, 313 aa)
Not found in this genome: GpsA (COG0240), DAK1 (COG2376), GldA (COG0371), PksG (COG3425), HMG1 (COG1257), ERG12 (COG1577), ERG8 (COG3890), MVD1 (COG3407), Idi (COG1443), LldD (COG1304), IspF (COG0245)

Pathway or system: Isoprenoid biosynthesis.
